Xylene degradation - Melittangium boletus
KEGG pathway mbd00622
Organism: Melittangium boletus (Prokaryotes > Bacteria > Myxococcota > Melittangium)
Projected from a reference pathway through KEGG orthologs, so not all of it need apply to this organism.
Only part of this genome's gene assignments is listed here.
Class: Metabolism > Xenobiotics biodegradation and metabolism

Reactions:
* 4-Methylbenzyl alcohol => p-Tolualdehyde. 4-Methylbenzyl alcohol + NAD+ <=> p-Tolualdehyde + NADH + H+ (R05282, EC 1.1.1.90). Catalysed by aryl-alcohol dehydrogenase: MEBOL_003282.
* 2-Methylbenzyl alcohol => 2-Methylbenzaldehyde. 2-Methylbenzyl alcohol + NAD+ <=> 2-Methylbenzaldehyde + NADH + H+ (R05348, EC 1.1.1.90). Catalysed by aryl-alcohol dehydrogenase: MEBOL_003282.
* 3-Methylbenzyl alcohol => 3-Methylbenzaldehyde. 3-Methylbenzyl alcohol + NAD+ <=> 3-Methylbenzaldehyde + NADH + H+ (R05347, EC 1.1.1.90). Catalysed by aryl-alcohol dehydrogenase: MEBOL_003282.
* 2-Hydroxy-5-methyl-cis,cis-muconic semialdehyde => 2-Hydroxy-5-methyl-cis,cis-muconate. 2-Hydroxy-5-methyl-cis,cis-muconic semialdehyde + NAD+ + H2O <=> 2-Hydroxy-5-methyl-cis,cis-muconate + NADH + H+ (R05353, EC 1.2.1.85). Catalysed by aminomuconate-semialdehyde/2-hydroxymuconate-6-semialdehyde dehydrogenase: MEBOL_007655.
